Carbohydrate-active enzymes of one genome, by CAZy family (locus or protein name [GenBank protein]).
Glycoside Hydrolases (GH) in 16 proteins; GlycosylTransferases (GT) in 20 proteins

GH3 (2): HB770_10495 (NagZ) [QND42293.1]; HB770_23270 [QND43117.1]
GH5 (1): HB770_06600 [QND42042.1]
GH16 (1): HB770_19505 [QND42856.1]
GH19 (2): HB770_07555 [QND42102.1]; HB770_04025 [QND43206.1]
GH25 (1): HB770_08265 [QND42145.1]
GH26 (2): HB770_00105 [QND41566.1]; HB770_28155 [QND43706.1]
GH32 (1): HB770_28120 [QND43575.1]
GH33 (1): HB770_28555 [QND43594.1]
GH42 (1): HB770_15825 (fragment) [QND42652.1]
GH63 (1): HB770_32315 [QND43843.1]
GH144 (1): HB770_22090 [QND43048.1]
GHnc (2): HB770_03715 [QND43204.1]; HB770_02890 [QND41746.1]
GT1 (1): HB770_18700 (fragment) [QND42821.1]
GT2 (8): HB770_11245 [QND42361.1]; HB770_04415 [QND41874.1]; HB770_06565 [QND42038.1]; HB770_27990 [QND43566.1]; HB770_29965 [QND43674.1]; HB770_18585 [QND42811.1]; HB770_04420 [QND41875.1]; HB770_18685 [QND42820.1]
GT2+GT4 (1): HB770_04470 [QND41885.1]
GT4 (4): HB770_04405 (fragment) [QND41872.1]; HB770_04410 (fragment) [QND41873.1]; HB770_04400 (fragment) [QND41871.1]; HB770_06570 [QND42039.1]
GT8 (2): HB770_20100 [QND42902.1]; HB770_19560 [QND42861.1]
GT41 (1): HB770_03670 [QND41793.1]
GTnc (2): HB770_19565 [QND42862.1]; HB770_19540 [QND42859.1]

Together, these records describe Rhizobium leguminosarum bv. viciae RCAM0610.